# Protein homeostasis > protein quality control > ER Quality Control (ERQC) machinery > BiP chaperone system > ERdj3B-BiP-SDF2 chaperone complex > component SDF2

Organism: Zostera marina
Source: MapMan bin assignment (PLAZA 5.0)

Genes assigned to this bin (1):
- Zosma03g06340

Identifier: 19.1.1.2.1.3
Parent bin: Protein homeostasis > protein quality control > ER Quality Control (ERQC) machinery > BiP chaperone system > ERdj3B-BiP-SDF2 chaperone complex
